Atrazine degradation - Actinosynnema mirum
KEGG pathway ami00791
Organism: Actinosynnema mirum (Prokaryotes > Bacteria > Actinomycetota > Actinosynnema)
Derived from the reference map by orthology, which does not show that the pathway is active here.
Class: Metabolism > Xenobiotics biodegradation and metabolism

[Reactions]
* Urea => CO2. Urea + H2O <=> CO2 + 2 Ammonia (R00131, EC 3.5.1.5). Catalysed by urease subunit alpha: Amir_0506; urease subunit beta: Amir_0507; urease subunit gamma: Amir_0508.
* Urea => HCO3-. Urea + 2 H2O <=> HCO3- + 2 Ammonia (R13420, EC 3.5.1.5). Catalysed by urease subunit alpha: Amir_0506; urease subunit beta: Amir_0507; urease subunit gamma: Amir_0508.
